L-lysine biosynthesis via AAA pathway in Fusarium subglutinans

Class: Amino-acid biosynthesis. Proteins placed by automatic annotation (unreviewed entries).

Sub-pathway: L-alpha-aminoadipate from 2-oxoglutarate
Step 3 of 5: homoaconitate hydratase (EC 4.2.1.36). Genes: FSUBG_793 (A0A8H5QE58)
  (2R,3S)-homoisocitrate = cis-homoaconitate + H2O [RHEA:15485]

Sub-pathway: L-lysine from L-alpha-aminoadipate (fungal route)
Step 1 of 3: L-aminoadipate-semialdehyde dehydrogenase (EC 1.2.1.31); L-2-aminoadipate reductase (EC 1.2.1.95). Genes: FSUBG_11812 (A0A8H5LB27)
  (S)-2-amino-6-oxohexanoate + NAD(+) + H2O = L-2-aminoadipate + NADH + 2 H(+) [RHEA:12308]
  (S)-2-amino-6-oxohexanoate + NADP(+) + H2O = L-2-aminoadipate + NADPH + 2 H(+) [RHEA:12304]
  (S)-2-amino-6-oxohexanoate + AMP + diphosphate + NADP(+) = L-2-aminoadipate + NADPH + ATP + H(+) [RHEA:46936]
Step 3 of 3: saccharopine dehydrogenase (NAD(+), L-lysine-forming) (EC 1.5.1.7). Genes: FSUBG_14057 (A0A8H5NPL4), FSUBG_758 (A0A8H5V9X1)
  L-saccharopine + NAD(+) + H2O = L-lysine + 2-oxoglutarate + NADH + H(+) [RHEA:12440]
